Protein modification > targeting peptide maturation > endomembrane system > SPC endoplasmic signal peptidase complex > component SPCs2
Olea europaea, MapMan bin assignment (PLAZA 5.0)

Identifier: 18.11.1.1.3
Parent bin: Protein modification > targeting peptide maturation > endomembrane system > SPC endoplasmic signal peptidase complex

Genes assigned to this bin (3):
- Oeu036632.1
- Oeu039001.1
- Oeu039509.1
